Organism: Lactuca sativa
Source: MapMan bin assignment (PLAZA 5.0)

Genes assigned to this bin (1):
- Lsat_1_v5_gn_8_128420

MapMan bin: Lipid metabolism > lipid degradation > fatty acid degradation > glyoxylate cycle > isocitrate lyase
Identifier: 5.7.3.6.3
Parent bin: Lipid metabolism > lipid degradation > fatty acid degradation > glyoxylate cycle
